Organism: Mucilaginibacter mali. Proteins placed by automatic annotation (unreviewed entries).

Sub-pathway: 2-hydroxy-3-oxobutyl phosphate from D-ribulose 5-phosphate
Step 1 of 1: 3,4-dihydroxy-2-butanone-4-phosphate synthase (EC 4.1.99.12); GTP cyclohydrolase II (EC 3.5.4.25). Genes: ribBA (HQ865_02005, A0A7D4UBW6)
  D-ribulose 5-phosphate = (2S)-2-hydroxy-3-oxobutyl phosphate + formate + H(+) [RHEA:18457]
  GTP + 4 H2O = 2,5-diamino-6-hydroxy-4-(5-phosphoribosylamino)-pyrimidine + formate + 2 phosphate + 3 H(+) [RHEA:23704]

Sub-pathway: 5-amino-6-(D-ribitylamino)uracil from GTP
Step 2 of 4: diaminohydroxyphosphoribosylaminopyrimidine deaminase (EC 3.5.4.26); 5-amino-6-(5-phosphoribosylamino)uracil reductase (EC 1.1.1.193). Genes: ribD (HQ865_08630, A0A7D4TWT3)
  2,5-diamino-6-hydroxy-4-(5-phosphoribosylamino)-pyrimidine + H2O + H(+) = 5-amino-6-(5-phospho-D-ribosylamino)uracil + NH4(+) [RHEA:21868]
  5-amino-6-(5-phospho-D-ribitylamino)uracil + NADP(+) = 5-amino-6-(5-phospho-D-ribosylamino)uracil + NADPH + H(+) [RHEA:17845]

Sub-pathway: riboflavin from 2-hydroxy-3-oxobutyl phosphate and 5-amino-6-(D-ribitylamino)uracil
Step 1 of 2: 6,7-dimethyl-8-ribityllumazine synthase (EC 2.5.1.78). Genes: ribH (HQ865_17025, A0A7D4TQJ0)
  (2S)-2-hydroxy-3-oxobutyl phosphate + 5-amino-6-(D-ribitylamino)uracil = 6,7-dimethyl-8-(1-D-ribityl)lumazine + phosphate + 2 H2O + H(+) [RHEA:26152]

Pathway: riboflavin biosynthesis (cofactor biosynthesis) in Mucilaginibacter mali.
